L-threonine biosynthesis in Gillisella terrae

Class: Amino-acid biosynthesis. Proteins placed by automatic annotation (unreviewed entries).

Sub-pathway: L-threonine from L-aspartate
Step 1 of 5: aspartate kinase (EC 2.7.2.4). Genes: E6C51_09560 (A0A4S3ZWX1)
  L-aspartate + ATP = 4-phospho-L-aspartate + ADP [RHEA:23776]
Step 2 of 5: aspartate-semialdehyde dehydrogenase (EC 1.2.1.11). Genes: asd (E6C51_11160, A0A4S3ZWP4)
  L-aspartate 4-semialdehyde + phosphate + NADP(+) = 4-phospho-L-aspartate + NADPH + H(+) [RHEA:24284]
Step 4 of 5: homoserine kinase (EC 2.7.1.39). Genes: thrB (E6C51_09305, A0A4V3W8F2)
  L-homoserine + ATP = O-phospho-L-homoserine + ADP + H(+) [RHEA:13985]
Step 5 of 5: threonine synthase (EC 4.2.3.1). Genes: E6C51_09380 (A0A4S3ZYM5)
  O-phospho-L-homoserine + H2O = L-threonine + phosphate [RHEA:10840]

Not placed at a step:
Other members. Genes: E6C51_02830 (A0A4S4A6K7)
